Lipid metabolism > glycerolipid metabolism > phosphatidylglycerol biosynthesis > CDP-diacylglycerol synthase
Lotus japonicus, MapMan bin assignment (MapMan store resource 543)

Identifier: 5.2.7.1
Parent bin: Lipid metabolism > glycerolipid metabolism > phosphatidylglycerol biosynthesis

Genes assigned to this bin (3):
- lotjagi1g1v0023900
- lotjagi2g1v0074100
- lotjagi6g1v0104700
